Cell Envelope Biosynthesis in Friedmanniella luteola DSM 21741
Subsystem of EMBL GEMs Friedmanniella luteola DSM 21741, a genome-scale metabolic model of Friedmanniella luteola DSM 21741. It holds 101 reactions and 37 genes.
The model file names no subsystems; reactions are grouped by the subsystem or pathway that their identifiers have in BiGG, VMH, KEGG or MetaCyc, so a group may be only a fragment of its pathway.

1. 3-oxoacyl-[acyl-carrier-protein] reductase (n-C4:0) (3OAR40), EC 1.1.1.100
   Acetoacetyl-ACP + H+ + NADPH <-> (3R)-3-Hydroxyacyl-[acyl-carrier protein] + NADP+  (cytosol)
   Genes: WP_091409205.1 or WP_091411657.1 or WP_091414630.1 or WP_091414805.1 or WP_091415749.1

2. 3-hydroxyacyl-[acyl-carrier-protein] dehydratase (n-C4:0) (3HAD40), EC 4.2.1.58
   (3R)-3-Hydroxyacyl-[acyl-carrier protein] -> But-2-enoyl-[acyl-carrier protein] + H2O  (cytosol)

3. Enoyl-[acyl-carrier-protein] reductase (NADH) (n-C4:0) (EAR40x), EC 2.3.1.-
   But-2-enoyl-[acyl-carrier protein] + H+ + NADH -> Butyryl-ACP (n-C4:0ACP) + NAD+  (cytosol)

4. 3-oxoacyl-[acyl-carrier-protein] synthase (n-C6:0) (3OAS60), EC 2.3.1.86
   Butyryl-ACP (n-C4:0ACP) + H+ + Malonyl-[acyl-carrier protein] -> 3-Oxohexanoyl-[acyl-carrier protein] + Acyl carrier protein + CO2  (cytosol)
   Genes: WP_091413351.1

5. 3-oxoacyl-[acyl-carrier-protein] reductase (n-C6:0) (3OAR60), EC 2.3.1.86
   3-Oxohexanoyl-[acyl-carrier protein] + H+ + NADPH <-> (R)-3-Hydroxyhexanoyl-[acyl-carrier protein] + NADP+  (cytosol)
   Genes: WP_091409205.1 or WP_091411657.1 or WP_091414630.1 or WP_091414805.1 or WP_091415749.1

6. 3-hydroxyacyl-[acyl-carrier-protein] dehydratase (n-C6:0) (3HAD60), EC 4.2.1.59
   (R)-3-Hydroxyhexanoyl-[acyl-carrier protein] -> H2O + Trans-Hex-2-enoyl-[acyl-carrier protein]  (cytosol)

7. Enoyl-[acyl-carrier-protein] reductase (NADH) (n-C6:0) (EAR60x), EC 2.3.1.-
   H+ + NADH + Trans-Hex-2-enoyl-[acyl-carrier protein] -> Hexanoyl-ACP (n-C6:0ACP) + NAD+  (cytosol)

8. 3-oxoacyl-[acyl-carrier-protein] synthase (n-C8:0) (3OAS80), EC 2.3.1.86
   H+ + Hexanoyl-ACP (n-C6:0ACP) + Malonyl-[acyl-carrier protein] -> 3-Oxooctanoyl-[acyl-carrier protein] + Acyl carrier protein + CO2  (cytosol)
   Genes: WP_091413351.1

9. 3-oxoacyl-[acyl-carrier-protein] reductase (n-C8:0) (3OAR80), EC 2.3.1.86
   3-Oxooctanoyl-[acyl-carrier protein] + H+ + NADPH <-> (R)-3-Hydroxyoctanoyl-[acyl-carrier protein] + NADP+  (cytosol)
   Genes: WP_091409205.1 or WP_091411657.1 or WP_091414630.1 or WP_091414805.1 or WP_091415749.1

10. Acyl-[acyl-carrier-protein] synthetase (n-C14:0) (AACPS1), EC 6.2.1.20
   Acyl carrier protein + ATP + Tetradecanoate (n-C14:0) -> AMP + Myristoyl-ACP (n-C14:0ACP) + Diphosphate  (cytosol)
   Genes: WP_091416279.1

11. 3-oxoacyl-[acyl-carrier-protein] synthase (n-C16:0) (3OAS160), EC 2.3.1.86
   H+ + Malonyl-[acyl-carrier protein] + Myristoyl-ACP (n-C14:0ACP) -> 3-Oxohexadecanoyl-[acyl-carrier protein] + Acyl carrier protein + CO2  (cytosol)
   Genes: WP_091413351.1

12. 3-oxoacyl-[acyl-carrier-protein] reductase (n-C16:0) (3OAR160), EC 2.3.1.86
   3-Oxohexadecanoyl-[acyl-carrier protein] + H+ + NADPH <-> R-3-hydroxypalmitoyl-[acyl-carrier protein] + NADP+  (cytosol)
   Genes: WP_091409205.1 or WP_091411657.1 or WP_091414630.1 or WP_091414805.1 or WP_091415749.1

13. 3-hydroxyacyl-[acyl-carrier-protein] dehydratase (n-C16:0) (3HAD160), EC 4.2.1.59
   R-3-hydroxypalmitoyl-[acyl-carrier protein] -> H2O + Trans-Hexadec-2-enoyl-[acyl-carrier protein]  (cytosol)

14. Enoyl-[acyl-carrier-protein] reductase (NADH) (n-C16:0) (EAR160x), EC 1.3.1.9
   H+ + NADH + Trans-Hexadec-2-enoyl-[acyl-carrier protein] -> NAD+ + Palmitoyl-ACP (n-C16:0ACP)  (cytosol)

15. 3-oxoacyl-[acyl-carrier-protein] synthase (n-C18:0) (3OAS180), EC 2.3.1.41
   H+ + Malonyl-[acyl-carrier protein] + Palmitoyl-ACP (n-C16:0ACP) -> 3-Oxooctadecanoyl-[acyl-carrier protein] + Acyl carrier protein + CO2  (cytosol)
   Genes: WP_091413351.1

16. 3-oxoacyl-[acyl-carrier-protein] reductase (n-C18:0) (3OAR180), EC 1.1.1.100
   3-Oxooctadecanoyl-[acyl-carrier protein] + H+ + NADPH <-> (R)-3-Hydroxyoctadecanoyl-[acyl-carrier protein] + NADP+  (cytosol)
   Genes: WP_091409205.1 or WP_091411657.1 or WP_091414630.1 or WP_091414805.1 or WP_091415749.1

17. 3-hydroxyacyl-[acyl-carrier-protein] dehydratase (n-C18:0) (3HAD180), EC 4.2.1.61
   (R)-3-Hydroxyoctadecanoyl-[acyl-carrier protein] -> H2O + Trans-octadec-2-enoyl-[acyl-carrier protein]  (cytosol)

18. Enoyl-[acyl-carrier-protein] reductase (NADH) (n-C18:0) (EAR180x), EC 1.3.1.9
   H+ + NADH + Trans-octadec-2-enoyl-[acyl-carrier protein] -> NAD+ + Octadecanoyl-ACP (n-C18:0ACP)  (cytosol)

19. Acyl-[acyl-carrier-protein] synthetase  (n-C14:1) (AACPS2), EC 6.2.1.20
   Acyl carrier protein + ATP + Tetradecenoate (n-C14:1) -> AMP + Diphosphate + Cis-tetradec-7-enoyl-[acyl-carrier protein] (n-C14:1)  (cytosol)
   Genes: WP_091416279.1

20. 3-oxoacyl-[acyl-carrier-protein] synthase (n-C16:1) (3OAS161), EC 2.3.1.41
   H+ + Malonyl-[acyl-carrier protein] + Cis-tetradec-7-enoyl-[acyl-carrier protein] (n-C14:1) -> 3-oxo-cis-palm-9-eoyl-[acyl-carrier protein] + Acyl carrier protein + CO2  (cytosol)
   Genes: WP_091413351.1

21. 3-oxoacyl-[acyl-carrier-protein] reductase (n-C16:1) (3OAR161), EC 1.1.1.100
   3-oxo-cis-palm-9-eoyl-[acyl-carrier protein] + H+ + NADPH -> (R)-3-hydroxy-cis-palm-9-eoyl-[acyl-carrier protein] + NADP+  (cytosol)
   Genes: WP_091409205.1 or WP_091411657.1 or WP_091414630.1 or WP_091414805.1 or WP_091415749.1

22. 3-hydroxyacyl-[acyl-carrier-protein] dehydratase (n-C16:1) (3HAD161), EC 4.2.1.61
   (R)-3-hydroxy-cis-palm-9-eoyl-[acyl-carrier protein] -> H2O + Trans-3-cis-9-palmitoleoyl-[acyl-carrier protein]  (cytosol)

23. Enoyl-[acyl-carrier-protein] reductase (NADH) (n-C16:1) (EAR161x), EC 1.3.1.9
   H+ + NADH + Trans-3-cis-9-palmitoleoyl-[acyl-carrier protein] -> Cis-hexadec-9-enoyl-[acyl-carrier protein] (n-C16:1) + NAD+  (cytosol)

24. 3-oxoacyl-[acyl-carrier-protein] synthase (n-C18:1) (3OAS181), EC 2.3.1.179
   H+ + Cis-hexadec-9-enoyl-[acyl-carrier protein] (n-C16:1) + Malonyl-[acyl-carrier protein] -> 3-oxo-cis-vacc-11-enoyl-[acyl-carrier protein] + Acyl carrier protein + CO2  (cytosol)
   Genes: WP_091413351.1

25. 3-oxoacyl-[acyl-carrier-protein] reductase (n-C18:1) (3OAR181), EC 1.1.1.100
   3-oxo-cis-vacc-11-enoyl-[acyl-carrier protein] + H+ + NADPH -> (R)-3-hydroxy-cis-vacc-11-enoyl-[acyl-carrier protein] + NADP+  (cytosol)
   Genes: WP_091409205.1 or WP_091411657.1 or WP_091414630.1 or WP_091414805.1 or WP_091415749.1

26. 3-hydroxyacyl-[acyl-carrier-protein] dehydratase (n-C18:1) (3HAD181), EC 4.2.1.61
   (R)-3-hydroxy-cis-vacc-11-enoyl-[acyl-carrier protein] -> H2O + Trans-3-cis-11-vacceoyl-[acyl-carrier protein]  (cytosol)

27. Enoyl-[acyl-carrier-protein] reductase (NADH) (n-C18:1) (EAR181x), EC 1.3.1.9
   H+ + NADH + Trans-3-cis-11-vacceoyl-[acyl-carrier protein] -> NAD+ + Cis-octadec-11-enoyl-[acyl-carrier protein] (n-C18:1)  (cytosol)

28. Acyl-[acyl-carrier-protein] synthetase  (n-C16:0) (AACPS3), EC 6.2.1.20
   Acyl carrier protein + ATP + Hexadecanoate (n-C16:0) -> AMP + Palmitoyl-ACP (n-C16:0ACP) + Diphosphate  (cytosol)
   Genes: WP_091416279.1

29. Acyl-[acyl-carrier-protein] synthetase  (n-C16:1) (AACPS4)
   Acyl carrier protein + ATP + Hexadecenoate (n-C16:1) -> AMP + Cis-hexadec-9-enoyl-[acyl-carrier protein] (n-C16:1) + Diphosphate  (cytosol)
   Genes: WP_091416279.1

30. Acyl-[acyl-carrier-protein] synthetase  (n-C18:1) (AACPS5)
   Acyl carrier protein + ATP + Octadecenoate (n-C18:1) -> AMP + Cis-octadec-11-enoyl-[acyl-carrier protein] (n-C18:1) + Diphosphate  (cytosol)
   Genes: WP_091416279.1

31. Acyl-[acyl-carrier-protein] synthetase  (n-C18:0) (AACPS6), EC 6.2.1.20
   Acyl carrier protein + ATP + Octadecanoate (n-C18:0) -> AMP + Octadecanoyl-ACP (n-C18:0ACP) + Diphosphate  (cytosol)
   Genes: WP_091416279.1

32. Acyl-[acyl-carrier-protein] synthetase  (n-C12:0) (AACPS7), EC 6.2.1.
   Acyl carrier protein + ATP + Dodecanoate (n-C12:0) -> AMP + Dodecanoyl-ACP (n-C12:0ACP) + Diphosphate  (cytosol)
   Genes: WP_091416279.1

33. 3-oxoacyl-[acyl-carrier-protein] synthase (n-C14:0) (3OAS140), EC 2.3.1.86
   Dodecanoyl-ACP (n-C12:0ACP) + H+ + Malonyl-[acyl-carrier protein] -> 3-Oxotetradecanoyl-[acyl-carrier protein] + Acyl carrier protein + CO2  (cytosol)
   Genes: WP_091413351.1

34. 3-oxoacyl-[acyl-carrier-protein] reductase (n-C14:0) (3OAR140), EC 2.3.1.86
   3-Oxotetradecanoyl-[acyl-carrier protein] + H+ + NADPH <-> (R)-3-Hydroxytetradecanoyl-[acyl-carrier protein] + NADP+  (cytosol)
   Genes: WP_091409205.1 or WP_091411657.1 or WP_091414630.1 or WP_091414805.1 or WP_091415749.1

35. Acyl-[acyl-carrier-protein] synthetase  (n-C10:0) (AACPS8), EC 6.2.1.20
   Acyl carrier protein + ATP + Decanoate (n-C10:0) -> AMP + Decanoyl-ACP (n-C10:0ACP) + Diphosphate  (cytosol)
   Genes: WP_091416279.1

36. 3-oxoacyl-[acyl-carrier-protein] synthase (n-C12:0) (3OAS120), EC 2.3.1.86
   Decanoyl-ACP (n-C10:0ACP) + H+ + Malonyl-[acyl-carrier protein] -> 3-Oxododecanoyl-[acyl-carrier protein] + Acyl carrier protein + CO2  (cytosol)
   Genes: WP_091413351.1

37. 3-oxoacyl-[acyl-carrier-protein] reductase (n-C12:0) (3OAR120), EC 2.3.1.86
   3-Oxododecanoyl-[acyl-carrier protein] + H+ + NADPH <-> (R)-3-Hydroxydodecanoyl-[acyl-carrier protein] + NADP+  (cytosol)
   Genes: WP_091409205.1 or WP_091411657.1 or WP_091414630.1 or WP_091414805.1 or WP_091415749.1

38. Acyl-[acyl-carrier-protein] synthetase  (n-C8:0) (AACPS9), EC 6.2.1.
   Acyl carrier protein + ATP + Octanoate (n-C8:0) -> AMP + Octanoyl-ACP (n-C8:0ACP) + Diphosphate  (cytosol)
   Genes: WP_091416279.1

39. 3-oxoacyl-[acyl-carrier-protein] synthase (n-C10:0) (3OAS100), EC 2.3.1.86
   H+ + Malonyl-[acyl-carrier protein] + Octanoyl-ACP (n-C8:0ACP) -> 3-Oxodecanoyl-[acyl-carrier protein] + Acyl carrier protein + CO2  (cytosol)
   Genes: WP_091413351.1

40. 3-oxoacyl-[acyl-carrier-protein] reductase (n-C10:0) (3OAR100), EC 2.3.1.86
   3-Oxodecanoyl-[acyl-carrier protein] + H+ + NADPH <-> (R)-3-Hydroxydecanoyl-[acyl-carrier protein] + NADP+  (cytosol)
   Genes: WP_091409205.1 or WP_091411657.1 or WP_091414630.1 or WP_091414805.1 or WP_091415749.1

41. 3-hydroxyacyl-[acyl-carrier-protein] dehydratase (n-C10:0) (3HAD100), EC 4.2.1.59
   (R)-3-Hydroxydecanoyl-[acyl-carrier protein] -> H2O + Trans-Dec-2-enoyl-[acyl-carrier protein]  (cytosol)

42. Trans-2-decenoyl-ACP isomerase (T2DECAI)
   Trans-Dec-2-enoyl-[acyl-carrier protein] <-> Cis-dec-3-enoyl-[acyl-carrier protein] (n-C10:1)  (cytosol)

43. 3-oxoacyl-[acyl-carrier-protein] synthase (n-C12:1) (3OAS121), EC 2.3.1.41
   Cis-dec-3-enoyl-[acyl-carrier protein] (n-C10:1) + H+ + Malonyl-[acyl-carrier protein] -> 3-oxo-cis-dodec-5-enoyl-[acyl-carrier protein] + Acyl carrier protein + CO2  (cytosol)
   Genes: WP_091413351.1

44. 3-oxoacyl-[acyl-carrier-protein] reductase (n-C12:1) (3OAR121), EC 1.1.1.100
   3-oxo-cis-dodec-5-enoyl-[acyl-carrier protein] + H+ + NADPH -> (R)-3-hydroxy-cis-dodec-5-enoyl-[acyl-carrier protein] + NADP+  (cytosol)
   Genes: WP_091409205.1 or WP_091411657.1 or WP_091414630.1 or WP_091414805.1 or WP_091415749.1

45. 3-hydroxyacyl-[acyl-carrier-protein] dehydratase (n-C12:1) (3HAD121), EC 4.2.1.61
   (R)-3-hydroxy-cis-dodec-5-enoyl-[acyl-carrier protein] -> H2O + Trans-3-cis-5-dodecenoyl-[acyl-carrier protein]  (cytosol)

46. Enoyl-[acyl-carrier-protein] reductase (NADH) (n-C12:1) (EAR121x), EC 1.3.1.9
   H+ + NADH + Trans-3-cis-5-dodecenoyl-[acyl-carrier protein] -> Cis-dodec-5-enoyl-[acyl-carrier protein] (n-C12:1) + NAD+  (cytosol)

47. 3-oxoacyl-[acyl-carrier-protein] synthase (n-C14:1) (3OAS141), EC 2.3.1.41
   Cis-dodec-5-enoyl-[acyl-carrier protein] (n-C12:1) + H+ + Malonyl-[acyl-carrier protein] -> 3-oxo-cis-myristol-7-eoyl-[acyl-carrier protein] + Acyl carrier protein + CO2  (cytosol)
   Genes: WP_091413351.1

48. 3-oxoacyl-[acyl-carrier-protein] reductase (n-C14:1) (3OAR141), EC 1.1.1.100
   3-oxo-cis-myristol-7-eoyl-[acyl-carrier protein] + H+ + NADPH -> (R)-3-hydroxy-cis-myristol-7-eoyl-[acyl-carrier protein] + NADP+  (cytosol)
   Genes: WP_091409205.1 or WP_091411657.1 or WP_091414630.1 or WP_091414805.1 or WP_091415749.1

49. 3-hydroxyacyl-[acyl-carrier-protein] dehydratase (n-C14:1) (3HAD141), EC 4.2.1.61
   (R)-3-hydroxy-cis-myristol-7-eoyl-[acyl-carrier protein] -> H2O + Trans-3-cis-7-myristoleoyl-[acyl-carrier protein]  (cytosol)

50. Enoyl-[acyl-carrier-protein] reductase (NADH) (n-C14:1) (EAR141x), EC 1.3.1.9
   H+ + NADH + Trans-3-cis-7-myristoleoyl-[acyl-carrier protein] -> NAD+ + Cis-tetradec-7-enoyl-[acyl-carrier protein] (n-C14:1)  (cytosol)

51. D-alanine-D-alanine ligase (reversible) (ALAALAr), EC 6.3.2.4
   2 D-Alanine + ATP <-> ADP + D-Alanyl-D-alanine + H+ + Phosphate  (cytosol)
   Genes: WP_091411603.1 or WP_091418115.1

52. UDP-N-acetylmuramoyl-L-alanyl-D-glutamyl-meso-2,6-diaminopimeloyl-D-alanyl-D-alanine synthetase (UGMDDS), EC 6.3.2.10
   D-Alanyl-D-alanine + ATP + UDP-N-acetylmuramoyl-L-alanyl-D-gamma-glutamyl-meso-2,6-diaminopimelate -> ADP + H+ + Phosphate + UDP-N-acetylmuramoyl-L-alanyl-D-glutamyl-meso-2,6-diaminopimeloyl-D-alanyl-D-alanine  (cytosol)
   Genes: WP_091410778.1

53. Phospho-N-acetylmuramoyl-pentapeptide-transferase (meso-2,6-diaminopimelate) (PAPPT3), EC 2.7.8.13
   Undecaprenyl phosphate + UDP-N-acetylmuramoyl-L-alanyl-D-glutamyl-meso-2,6-diaminopimeloyl-D-alanyl-D-alanine -> Undecaprenyl-diphospho-N-acetylmuramoyl-L-alanyl-D-glutamyl-meso-2,6-diaminopimeloyl-D-alanyl-D-alanine + UMP  (cytosol)
   Genes: WP_091410780.1

54. UDP-N-acetylglucosamine-N-acetylmuramyl-(pentapeptide)pyrophosphoryl-undecaprenol N-acetylglucosamine transferase (UAGPT3), EC 2.4.1.227
   UDP-N-acetyl-D-glucosamine + Undecaprenyl-diphospho-N-acetylmuramoyl-L-alanyl-D-glutamyl-meso-2,6-diaminopimeloyl-D-alanyl-D-alanine -> H+ + Undecaprenyl-diphospho-N-acetylmuramoyl-(N-acetylglucosamine)-L-ala-D-glu-meso-2,6-diaminopimeloyl-D-ala-D-ala + UDP  (cytosol)
   Genes: WP_091410785.1

55. PBP substrate translocator (UAAGMDt)
   Undecaprenyl-diphospho-N-acetylmuramoyl-(N-acetylglucosamine)-L-ala-D-glu-meso-2,6-diaminopimeloyl-D-ala-D-ala [cytosol] <-> Undecaprenyl-diphospho-N-acetylmuramoyl-(N-acetylglucosamine)-L-ala-D-glu-meso-2,6-diaminopimeloyl-D-ala-D-ala [extracellular space]
   Genes: WP_091412678.1

56. Fatty-acid-CoA thioesterase (decanoate) (FACOAE100), EC 3.1.2.2
   Decanoyl-CoA (n-C10:0CoA) + H2O -> CoA + Decanoate (n-C10:0) + H+  (cytosol)
   Genes: WP_091411705.1

57. Fatty-acid-CoA thioesterase (octanoate) (FACOAE80)
   H2O + Octanoyl-CoA (n-C8:0CoA) -> CoA + H+ + Octanoate (n-C8:0)  (cytosol)
   Genes: WP_091411705.1

58. Fatty-acid-CoA ligase (dodecanoate transport via vectoral Co-A coupling) (FACOAL120t2pp)
   ATP [cytosol] + CoA [cytosol] + Dodecanoate (n-C12:0) [periplasm] + H+ [periplasm] -> AMP [cytosol] + Dodecanoyl-CoA (n-C12:0CoA) [cytosol] + H+ [cytosol] + Diphosphate [cytosol]
   Genes: WP_091413750.1

59. Fatty-acid-CoA thioesterase (dodecanoate) (FACOAE120), EC 3.1.2.2
   Dodecanoyl-CoA (n-C12:0CoA) + H2O -> CoA + Dodecanoate (n-C12:0) + H+  (cytosol)
   Genes: WP_091411705.1

60. Fatty-acid-CoA ligase (tetradecanoate transport via vectoral Co-A coupling) (FACOAL140t2pp)
   ATP [cytosol] + CoA [cytosol] + H+ [periplasm] + Tetradecanoate (n-C14:0) [periplasm] -> AMP [cytosol] + H+ [cytosol] + Diphosphate [cytosol] + Tetradecanoyl-CoA (n-C14:0CoA) [cytosol]
   Genes: WP_091413750.1

61. Fatty-acid-CoA thioesterase (tetradecanoate) (FACOAE140), EC 3.1.2.2
   H2O + Tetradecanoyl-CoA (n-C14:0CoA) -> CoA + H+ + Tetradecanoate (n-C14:0)  (cytosol)
   Genes: WP_091411705.1

62. Fatty-acid-CoA ligase (tetradecenoate transport via vectoral Co-A coupling) (FACOAL141t2pp)
   ATP [cytosol] + CoA [cytosol] + H+ [periplasm] + Tetradecenoate (n-C14:1) [periplasm] -> AMP [cytosol] + H+ [cytosol] + Diphosphate [cytosol] + Tetradecenoyl-CoA (n-C14:1CoA) [cytosol]

63. Fatty-acid-CoA thioesterase (tetradecenoate) (FACOAE141)
   H2O + Tetradecenoyl-CoA (n-C14:1CoA) -> CoA + H+ + Tetradecenoate (n-C14:1)  (cytosol)
   Genes: WP_091411705.1

64. Fatty-acid-CoA ligase (hexadecanoate transport via vectoral Co-A coupling) (FACOAL160t2pp)
   ATP [cytosol] + CoA [cytosol] + H+ [periplasm] + Hexadecanoate (n-C16:0) [periplasm] -> AMP [cytosol] + H+ [cytosol] + Palmitoyl-CoA (n-C16:0CoA) [cytosol] + Diphosphate [cytosol]
   Genes: WP_091413750.1

65. Fatty-acid-CoA thioesterase (hexadecanoate) (FACOAE160), EC 3.1.2.22
   H2O + Palmitoyl-CoA (n-C16:0CoA) -> CoA + H+ + Hexadecanoate (n-C16:0)  (cytosol)
   Genes: WP_091411705.1

66. Fatty-acid-CoA ligase (hexadecenoate transport via vectoral Co-A coupling) (FACOAL161t2pp)
   ATP [cytosol] + CoA [cytosol] + H+ [periplasm] + Hexadecenoate (n-C16:1) [periplasm] -> AMP [cytosol] + H+ [cytosol] + Hexadecenoyl-CoA (n-C16:1CoA) [cytosol] + Diphosphate [cytosol]

67. Fatty-acid-CoA thioesterase (hexadecenoate) (FACOAE161)
   H2O + Hexadecenoyl-CoA (n-C16:1CoA) -> CoA + H+ + Hexadecenoate (n-C16:1)  (cytosol)
   Genes: WP_091411705.1

68. Fatty-acid-CoA ligase (octadecanoate transport via vectoral Co-A coupling) (FACOAL180t2pp)
   ATP [cytosol] + CoA [cytosol] + H+ [periplasm] + Octadecanoate (n-C18:0) [periplasm] -> AMP [cytosol] + H+ [cytosol] + Diphosphate [cytosol] + Stearoyl-CoA (n-C18:0CoA) [cytosol]

69. Fatty-acid-CoA thioesterase (octadecanoate) (FACOAE180), EC 3.1.2.2
   H2O + Stearoyl-CoA (n-C18:0CoA) -> CoA + H+ + Octadecanoate (n-C18:0)  (cytosol)
   Genes: WP_091411705.1

70. Fatty-acid-CoA ligase (octadecenoate transport via vectoral Co-A coupling) (FACOAL181t2pp)
   ATP [cytosol] + CoA [cytosol] + H+ [periplasm] + Octadecenoate (n-C18:1) [periplasm] -> AMP [cytosol] + H+ [cytosol] + Octadecenoyl-CoA (n-C18:1CoA) [cytosol] + Diphosphate [cytosol]

71. Fatty-acid-CoA thioesterase (octadecenoate) (FACOAE181)
   H2O + Octadecenoyl-CoA (n-C18:1CoA) -> CoA + H+ + Octadecenoate (n-C18:1)  (cytosol)
   Genes: WP_091411705.1

72. Fatty-acid-CoA ligase (hexanoate transport via vectoral Co-A coupling) (FACOAL60t2pp)
   ATP [cytosol] + CoA [cytosol] + H+ [periplasm] + Hexanoate (n-C6:0) [periplasm] -> AMP [cytosol] + H+ [cytosol] + Hexanoyl-CoA (n-C6:0CoA) [cytosol] + Diphosphate [cytosol]
   Genes: WP_091413750.1

73. Fatty-acid-CoA thioesterase (hexanoate) (FACOAE60)
   H2O + Hexanoyl-CoA (n-C6:0CoA) -> CoA + H+ + Hexanoate (n-C6:0)  (cytosol)
   Genes: WP_091411705.1

74. Glucosamine-1-phosphate N-acetyltransferase (G1PACT), EC 2.3.1.157
   Acetyl-CoA + D-Glucosamine 1-phosphate -> N-Acetyl-D-glucosamine 1-phosphate + CoA + H+  (cytosol)
   Genes: WP_091410311.1

75. UDP-N-acetylglucosamine diphosphorylase (UAGDP), EC 2.7.7.23
   N-Acetyl-D-glucosamine 1-phosphate + H+ + UTP -> Diphosphate + UDP-N-acetyl-D-glucosamine  (cytosol)
   Genes: WP_091410311.1

76. UDP-N-acetylglucosamine 1-carboxyvinyltransferase (UAGCVT), EC 2.5.1.7
   Phosphoenolpyruvate + UDP-N-acetyl-D-glucosamine -> Phosphate + UDP-N-acetyl-3-O-(1-carboxyvinyl)-D-glucosamine  (cytosol)
   Genes: WP_091412754.1

77. UDP-N-acetylenolpyruvoylglucosamine reductase (UAPGR), EC 1.3.1.98
   H+ + NADPH + UDP-N-acetyl-3-O-(1-carboxyvinyl)-D-glucosamine -> NADP+ + UDP-N-acetylmuramate  (cytosol)
   Genes: WP_091414518.1

78. UDP-N-acetylmuramoyl-L-alanine synthetase (UAMAS), EC 6.3.2.8
   L-Alanine + ATP + UDP-N-acetylmuramate -> ADP + H+ + Phosphate + UDP-N-acetylmuramoyl-L-alanine  (cytosol)
   Genes: WP_091410787.1

79. UDP-N-acetylmuramoyl-L-alanyl-D-glutamate synthetase (UAMAGS), EC 6.3.2.9
   ATP + D-Glutamate + UDP-N-acetylmuramoyl-L-alanine -> ADP + H+ + Phosphate + UDP-N-acetylmuramoyl-L-alanyl-D-glutamate  (cytosol)
   Genes: WP_091410783.1

80. UDP-N-acetylmuramoyl-L-alanyl-D-glutamyl-meso-2,6-diaminopimelate synthetase (UAAGDS), EC 6.3.2.13
   Meso-2,6-Diaminoheptanedioate + ATP + UDP-N-acetylmuramoyl-L-alanyl-D-glutamate -> ADP + H+ + Phosphate + UDP-N-acetylmuramoyl-L-alanyl-D-gamma-glutamyl-meso-2,6-diaminopimelate  (cytosol)
   Genes: WP_091410776.1 or WP_091414037.1

81. Alpha-D-glucose cytidylyltransferase (G1PCTYT), EC 2.7.7.33
   CTP + D-Glucose 1-phosphate + H+ <-> Diphosphate + CDP-glucose  (cytosol)

82. CDP glucose 4 6 dehydratase (CDPGLC46DH), EC 4.2.1.45
   CDP-glucose -> H2O + CDP-4-dehydro-6-deoxy-D-glucose  (cytosol)

83. CDP 4 dehydro 6 deoxyglucose reductase (CDP4D6DGLCRx)
   H+ + NADH + CDP-4-dehydro-6-deoxy-D-glucose -> H2O + NAD+ + CDP-4-dehydro-3-6-dideoxy-D-glucose  (cytosol)

84. CDP abequose synthase (CDPABEQS)
   H+ + NADH + CDP-4-dehydro-3-6-dideoxy-D-glucose -> NAD+ + CDP-abequose  (cytosol)

85. Abequosyl transferase (UDCPAT)
   CDP-abequose + Undecaprenyl diphosphate galactose-rhamnose-mannose -> CDP + H+ + Undecaprenyl diphosphate galactose-rhamnose-mannose-abequose  (cytosol)

86. O-antigen Acetyl-Transferase (OACT)
   Acetyl-CoA + Undecaprenyl diphosphate galactose-rhamnose-mannose-abequose -> CoA + Undecaprenyl diphosphate galactose-rhamnose-mannose-abequose-acetyl  (cytosol)

87. Glucose-1-phosphate thymidylyltransferase (G1PTT), EC 2.7.7.24
   DTTP + D-Glucose 1-phosphate + H+ -> DTDPglucose + Diphosphate  (cytosol)
   Genes: WP_091411973.1

88. DTDPglucose 4,6-dehydratase (TDPGDH), EC 4.2.1.46
   DTDPglucose -> DTDP-4-dehydro-6-deoxy-D-glucose + H2O  (cytosol)
   Genes: WP_091411976.1 or WP_091412658.1 or WP_091418120.1

89. DTDP-4-dehydrorhamnose 3,5-epimerase (TDPDRE), EC 5.1.3.13
   DTDP-4-dehydro-6-deoxy-D-glucose -> DTDP-4-dehydro-6-deoxy-L-mannose  (cytosol)

90. DTDP-4-dehydrorhamnose reductase (TDPDRR), EC 1.1.1.133
   DTDP-4-dehydro-6-deoxy-L-mannose + H+ + NADPH -> DTDP-L-rhamnose + NADP+  (cytosol)
   Genes: WP_091411979.1

91. Rhamnosyl transferase (UDCPRT)
   DTDP-L-rhamnose + Undecaprenyl diphosphate galactose -> DTDP + H+ + Undecaprenyl diphosphate galactose-rhamnose  (cytosol)

92. Mannosyl transferase (UDCPMT)
   GDP-D-mannose + Undecaprenyl diphosphate galactose-rhamnose -> GDP + H+ + Undecaprenyl diphosphate galactose-rhamnose-mannose  (cytosol)

93. UTP-glucose-1-phosphate uridylyltransferase (irreversible) (GALUi), EC 2.7.7.9
   D-Glucose 1-phosphate + H+ + UTP -> Diphosphate + UDPglucose  (cytosol)
   Genes: WP_091410137.1

94. UDPglucose 6-dehydrogenase (UDPGD), EC 1.1.1.22
   H2O + 2 NAD+ + UDPglucose -> 3 H+ + 2 NADH + UDP-D-glucuronate  (cytosol)
   Genes: WP_091411104.1 or WP_091414077.1 or WP_091417985.1

95. Glutamine-fructose-6-phosphate transaminase (GF6PTA), EC 2.6.1.16
   D-Fructose 6-phosphate + L-Glutamine -> D-Glucosamine 6-phosphate + L-Glutamate  (cytosol)
   Genes: WP_091414389.1 or WP_091417965.1

96. Phosphoglucosamine mutase (PGAMT), EC 5.4.2.10
   D-Glucosamine 1-phosphate <-> D-Glucosamine 6-phosphate  (cytosol)

97. Glutamate racemase (GLUR), EC 5.1.1.3
   D-Glutamate <-> L-Glutamate  (cytosol)
   Genes: WP_091414055.1

98. Mannose-1-phosphate guanylyltransferase (GDP) (MAN1PT2), EC 2.7.7.22
   GDP + H+ + D-Mannose 1-phosphate -> GDP-D-mannose + Phosphate  (cytosol)
   Genes: WP_091414147.1

99. Myo-inositol 1-phosphatase (MI1PP), EC 3.1.3.25
   H2O + 1D-myo-Inositol 1-phosphate -> Myo-Inositol + Phosphate  (cytosol)
   Genes: WP_091409925.1

100. Undecaprenyl-diphosphatase (UDCPDP)
   H2O + Undecaprenyl diphosphate -> H+ + Phosphate + Undecaprenyl phosphate  (cytosol)
   Genes: WP_091411366.1

101. Undecaprenol-phosphate galactosephosphotransferase (UDCPGT)
   2 H+ + Undecaprenyl phosphate + UDPgalactose -> UMP + Undecaprenyl diphosphate galactose  (cytosol)